Galactose metabolism - Emergencia sp. JLR.KK010
KEGG pathway emj00052
Organism: Emergencia sp. JLR.KK010 (Prokaryotes > Bacteria > Clostridia > Emergencia)
Genes are placed on KEGG's reference pathway by orthology. The organism may not use every step.
Only part of this genome's gene assignments is listed here.
Class: Metabolism > Carbohydrate metabolism

## Reactions
- D-Tagatose 6-phosphate <=> D-Tagatose 1,6-bisphosphate. D-Tagatose 6-phosphate + ATP <=> D-Tagatose 1,6-bisphosphate + ADP (R03236, EC 2.7.1.11). Catalysed by 6-phosphofructokinase 1: pfkA (V1225_06255).
- D-Tagatose 6-phosphate <=> D-Tagatose 1,6-bisphosphate. CTP + D-Tagatose 6-phosphate <=> CDP + D-Tagatose 1,6-bisphosphate (R03237, EC 2.7.1.11). Catalysed by 6-phosphofructokinase 1: pfkA.
- D-Tagatose 6-phosphate <=> D-Tagatose 1,6-bisphosphate. UTP + D-Tagatose 6-phosphate <=> UDP + D-Tagatose 1,6-bisphosphate (R03238, EC 2.7.1.11). Catalysed by 6-phosphofructokinase 1: pfkA.
- D-Tagatose 6-phosphate <=> D-Tagatose 1,6-bisphosphate. ITP + D-Tagatose 6-phosphate <=> IDP + D-Tagatose 1,6-bisphosphate (R03239, EC 2.7.1.11). Catalysed by 6-phosphofructokinase 1: pfkA.
